A KEGG organism pathway
Organism: Poeciliopsis prolifica (blackstripe livebearer) (Eukaryotes > Animals > Fishes > other Teleostei)
Projected from a reference pathway through KEGG orthologs, so not all of it need apply to this organism.

Reaction sequence 1
Step 1: GTP => Formamidopyrimidine nucleoside triphosphate. GTP + H2O <=> Formamidopyrimidine nucleoside triphosphate (R00428, EC 3.5.4.16). Catalysed by GTP cyclohydrolase IA: gch2 (129367844), 129364131, 129354114.
Step 2: Formamidopyrimidine nucleoside triphosphate => 2,5-Diaminopyrimidine nucleoside triphosphate. Formamidopyrimidine nucleoside triphosphate + H2O <=> 2,5-Diaminopyrimidine nucleoside triphosphate + Formate (R05046, EC 3.5.4.16). Catalysed by GTP cyclohydrolase IA: gch2, 129364131, 129354114.
Step 3: 2,5-Diaminopyrimidine nucleoside triphosphate <=> 2,5-Diamino-6-(5'-triphosphoryl-3',4'-trihydroxy-2'-oxopentyl)-amino-4-oxopyrimidine (R05048, EC 3.5.4.16). Catalysed by GTP cyclohydrolase IA: gch2, 129364131, 129354114.
Step 4: 2,5-Diamino-6-(5'-triphosphoryl-3',4'-trihydroxy-2'-oxopentyl)-amino-4-oxopyrimidine => 7,8-Dihydroneopterin 3'-triphosphate. 7,8-Dihydroneopterin 3'-triphosphate + H2O <=> 2,5-Diamino-6-(5'-triphosphoryl-3',4'-trihydroxy-2'-oxopentyl)-amino-4-oxopyrimidine (R04639, EC 3.5.4.16). Catalysed by GTP cyclohydrolase IA: gch2, 129364131, 129354114.
Step 5: 7,8-Dihydroneopterin 3'-triphosphate => 6-Pyruvoyltetrahydropterin. 7,8-Dihydroneopterin 3'-triphosphate <=> 6-Pyruvoyltetrahydropterin + Triphosphate (R04286, EC 4.2.3.12). Catalysed by 6-pyruvoyltetrahydropterin/6-carboxytetrahydropterin synthase: pts (129377544).
Step 6: 6-Pyruvoyltetrahydropterin => Tetrahydrobiopterin. Tetrahydrobiopterin + 2 NADP+ <=> 6-Pyruvoyltetrahydropterin + 2 NADPH + 2 H+ (R08208, EC 1.1.1.153). Catalysed by sepiapterin reductase: 129354983, 129354311.

Reaction sequence 2
Step 1: GTP => (8S)-3',8-Cyclo-7,8-dihydroguanosine 5'-triphosphate. GTP + S-Adenosyl-L-methionine + Reduced acceptor <=> (8S)-3',8-Cyclo-7,8-dihydroguanosine 5'-triphosphate + 5'-Deoxyadenosine + L-Methionine + Acceptor (R09394, EC 4.1.99.22). Catalysed by GTP 3',8-cyclase / cyclic pyranopterin monophosphate synthase: mocs1 (129365532).
Step 2: (8S)-3',8-Cyclo-7,8-dihydroguanosine 5'-triphosphate => Precursor Z. (8S)-3',8-Cyclo-7,8-dihydroguanosine 5'-triphosphate + H2O <=> Precursor Z + Diphosphate (R11372, EC 4.6.1.17). Catalysed by GTP 3',8-cyclase / cyclic pyranopterin monophosphate synthase: mocs1.
Step 3: Precursor Z => Molybdopterin. Precursor Z + 2 Thiocarboxy-[sulfur-carrier protein] <=> Molybdopterin + 2 Sulfur-carrier protein (R09395, EC 2.8.1.12). Catalysed by molybdopterin synthase catalytic subunit: 129356185, 129356953.
Step 4: Molybdopterin => Adenylated molybdopterin. ATP + Molybdopterin <=> Diphosphate + Adenylated molybdopterin (R09726, EC 2.7.7.75). Catalysed by gephyrin: gphna (129374679), gphnb (129375241).
Step 5: Adenylated molybdopterin => Molybdoenzyme molybdenum cofactor. Adenylated molybdopterin + Molybdate <=> Molybdoenzyme molybdenum cofactor + AMP + H2O (R09735, EC 2.10.1.1). Catalysed by gephyrin: gphna, gphnb.

Reaction sequence 3 (genes listed for only part of it)
Step 1: GTP => Formamidopyrimidine nucleoside triphosphate. Reaction R00428 (gch2, 129364131, 129354114), as in step 1 of reaction sequence 1.
Step 2: Formamidopyrimidine nucleoside triphosphate => 2,5-Diaminopyrimidine nucleoside triphosphate. Reaction R05046 (gch2, 129364131, 129354114), as in step 2 of reaction sequence 1.
Step 3: 2,5-Diaminopyrimidine nucleoside triphosphate => 2,5-Diamino-6-(5'-triphosphoryl-3',4'-trihydroxy-2'-oxopentyl)-amino-4-oxopyrimidine. Reaction R05048 (gch2, 129364131, 129354114), as in step 3 of reaction sequence 1.
Step 4: 2,5-Diamino-6-(5'-triphosphoryl-3',4'-trihydroxy-2'-oxopentyl)-amino-4-oxopyrimidine => 7,8-Dihydroneopterin 3'-triphosphate. Reaction R04639 (gch2, 129364131, 129354114), as in step 4 of reaction sequence 1.
Step 5: 7,8-Dihydroneopterin 3'-triphosphate => Dihydroneopterin phosphate. Reaction R04638. No gene is listed for this step.
Step 6: Dihydroneopterin phosphate => 7,8-Dihydroneopterin. Reaction R04621. No gene is listed for this step.
* Alternative to steps 5-6: 7,8-Dihydroneopterin 3'-triphosphate => 7,8-Dihydroneopterin. 7,8-Dihydroneopterin 3'-triphosphate + 3 H2O <=> 7,8-Dihydroneopterin + 3 Orthophosphate (R04620, EC 3.1.3.1). Catalysed by alkaline phosphatase: alpl (129372801), alpi.2 (129375599), alp3 (129359436), alpi.1 (129376761).
Step 7: 7,8-Dihydroneopterin => 6-(Hydroxymethyl)-7,8-dihydropterin. Reaction R03504. No gene is listed for this step.
Step 8: 6-(Hydroxymethyl)-7,8-dihydropterin => 6-Hydroxymethyl-7,8-dihydropterin diphosphate. Reaction R03503. No gene is listed for this step.
Step 9: From the product of step 7: 6-(Hydroxymethyl)-7,8-dihydropterin => Dihydropteroate. Reaction R03066. No gene is listed for this step.
Step 10: From the product of step 8: 6-Hydroxymethyl-7,8-dihydropterin diphosphate => Dihydropteroate. Reaction R03067. No gene is listed for this step.
Step 11: Dihydropteroate => Dihydrofolate. ATP + Dihydropteroate + L-Glutamate <=> ADP + Orthophosphate + Dihydrofolate (R02237, EC 6.3.2.17). Catalysed by folylpolyglutamate synthase: 129355030.
Step 12: Dihydrofolate <=> Tetrahydrofolate. Tetrahydrofolate + NAD+ <=> Dihydrofolate + NADH + H+ (R00936, EC 1.5.1.3). Catalysed by dihydrofolate reductase: 129355396, zgc:153031 (129359626). Alternatively: Tetrahydrofolate + NADP+ <=> Dihydrofolate + NADPH + H+ (R00939, EC 1.5.1.3). Catalysed by dihydrofolate reductase: 129355396, zgc:153031.

Further reactions
* 7,8-Dihydroneopterin 3'-triphosphate => 6-Carboxy-5,6,7,8-tetrahydropterin. 7,8-Dihydroneopterin 3'-triphosphate + H2O <=> 6-Carboxy-5,6,7,8-tetrahydropterin + Acetaldehyde + Triphosphate (R09959, EC 4.1.2.50). Catalysed by 6-pyruvoyltetrahydropterin/6-carboxytetrahydropterin synthase: pts.
* Dihydrofolate <=> Folate. Dihydrofolate + NAD+ <=> Folate + NADH + H+ (R02235, EC 1.5.1.3). Catalysed by dihydrofolate reductase: 129355396, zgc:153031.
* Folate => Tetrahydrofolate. Tetrahydrofolate + 2 NAD+ <=> Folate + 2 NADH + 2 H+ (R00937, EC 1.5.1.3). Catalysed by dihydrofolate reductase: 129355396, zgc:153031.
* Tetrahydrofolate <=> THF-L-glutamate. ATP + Tetrahydrofolate + L-Glutamate <=> ADP + Orthophosphate + THF-L-glutamate (R00942, EC 6.3.2.17). Catalysed by folylpolyglutamate synthase: 129355030.
* Folate => Tetrahydrofolate. Tetrahydrofolate + 2 NADP+ <=> Folate + 2 NADPH + 2 H+ (R00940, EC 1.5.1.3). Catalysed by dihydrofolate reductase: 129355396, zgc:153031.
* Dihydrofolate <=> Folate. Dihydrofolate + NADP+ <=> Folate + NADPH + H+ (R02236, EC 1.5.1.3). Catalysed by dihydrofolate reductase: 129355396, zgc:153031.
* 6-Pyruvoyltetrahydropterin => 6-Lactoyl-5,6,7,8-tetrahydropterin. 6-Lactoyl-5,6,7,8-tetrahydropterin + NADP+ <=> 6-Pyruvoyltetrahydropterin + NADPH + H+ (R04285, EC 1.1.1.184, 1.1.1.21). Catalysed by aldehyde reductase: 129375580; carbonyl reductase 1: 129353950, 129353951.
* 6-Lactoyl-5,6,7,8-tetrahydropterin => Tetrahydrobiopterin. Tetrahydrobiopterin + NADP+ <=> 6-Lactoyl-5,6,7,8-tetrahydropterin + NADPH + H+ (R01813, EC 1.1.1.153). Catalysed by sepiapterin reductase: 129354983, 129354311.
* Tetrahydrobiopterin => 4a-Hydroxytetrahydrobiopterin. L-Phenylalanine + Tetrahydrobiopterin + Oxygen <=> L-Tyrosine + 4a-Hydroxytetrahydrobiopterin (R07211, EC 1.14.16.1). Catalysed by phenylalanine-4-hydroxylase: pah (129351533).
* 4a-Hydroxytetrahydrobiopterin => Dihydrobiopterin. 4a-Hydroxytetrahydrobiopterin <=> Dihydrobiopterin + H2O (R04734, EC 4.2.1.96). Catalysed by 4a-hydroxytetrahydrobiopterin dehydratase: 129355296, pcbd1 (129352619).
* Dihydrobiopterin <=> Tetrahydrobiopterin. Dihydrobiopterin + NADH + H+ <=> Tetrahydrobiopterin + NAD+ (R01793, EC 1.5.1.34). Catalysed by dihydropteridine reductase: 129360424, 129360739.
* Tetrahydrobiopterin => 4a-Hydroxytetrahydrobiopterin. L-Tyrosine + Tetrahydrobiopterin + Oxygen <=> 3,4-Dihydroxy-L-phenylalanine + 4a-Hydroxytetrahydrobiopterin (R07212, EC 1.14.16.2). Catalysed by tyrosine 3-monooxygenase: th (129367031), th2 (129351518).
* Tetrahydrobiopterin => 4a-Hydroxytetrahydrobiopterin. L-Tryptophan + Tetrahydrobiopterin + Oxygen <=> 5-Hydroxy-L-tryptophan + 4a-Hydroxytetrahydrobiopterin (R07213, EC 1.14.16.4). Catalysed by tryptophan 5-monooxygenase: 129379373, tph2 (129367105), tph1a (129370942).
* Dihydrobiopterin <=> Tetrahydrobiopterin. Dihydrobiopterin + NADPH + H+ <=> Tetrahydrobiopterin + NADP+ (R01794, EC 1.5.1.34). Catalysed by dihydropteridine reductase: 129360424, 129360739.
* 7,8-Dihydrobiopterin => Tetrahydrobiopterin. Tetrahydrobiopterin + NADP+ <=> 7,8-Dihydrobiopterin + NADPH + H+ (R11765, EC 1.5.1.3). Catalysed by dihydrofolate reductase: 129355396, zgc:153031.
* Sepiapterin => 7,8-Dihydrobiopterin. 7,8-Dihydrobiopterin + NADP+ <=> Sepiapterin + NADPH + H+ (R02975, EC 1.1.1.153, 1.1.1.184). Catalysed by sepiapterin reductase: 129354983, 129354311; carbonyl reductase 1: 129353950, 129353951.
* 6-Pyruvoyltetrahydropterin => 6-(1'-Hydroxy-2'-oxopropyl)-tetrahydropterin. 6-(1'-Hydroxy-2'-oxopropyl)-tetrahydropterin + NADP+ <=> 6-Pyruvoyltetrahydropterin + NADPH + H+ (R11763, EC 1.1.1.153). Catalysed by sepiapterin reductase: 129354983, 129354311.
* 6-(1'-Hydroxy-2'-oxopropyl)-tetrahydropterin => Tetrahydrobiopterin. Tetrahydrobiopterin + NADP+ <=> 6-(1'-Hydroxy-2'-oxopropyl)-tetrahydropterin + NADPH + H+ (R11764, EC 1.1.1.21). Catalysed by aldehyde reductase: 129375580.
* Molybdoenzyme molybdenum cofactor => Thio-molybdenum cofactor. Molybdoenzyme molybdenum cofactor + L-Cysteine + Reduced acceptor + H+ <=> Thio-molybdenum cofactor + L-Alanine + H2O + Acceptor (R11583, EC 2.8.1.9). Catalysed by molybdenum cofactor sulfurtransferase: mocos (129352588).
* THF-polyglutamate <=> THF-polyglutamate. ATP + THF-polyglutamate(n) + L-Glutamate <=> ADP + Orthophosphate + THF-polyglutamate(n+1) (R04241, EC 6.3.2.17). Catalysed by folylpolyglutamate synthase: 129355030.
* THF-polyglutamate => Tetrahydrofolate. THF-polyglutamate + (n-1) H2O <=> Tetrahydrofolate + (n-1) L-Glutamate (R04242, EC 3.4.19.9). Catalysed by gamma-glutamyl hydrolase: ggh (129378889), 129354631, gghl (129365735).

Compounds on the reference map, across all species
GTP; Tetrahydrofolate; 5-Phospho-alpha-D-ribose 1-diphosphate; 4-Hydroxybenzoate; Chorismate; Glycolaldehyde; Dihydrobiopterin; Tetrahydrobiopterin; Dihydrofolate; Folate; 4-Aminobenzoate; Sepiapterin; Dihydropteroate; 5,6,7,8-Tetrahydromethanopterin; 6-(Hydroxymethyl)-7,8-dihydropterin; 2,5-Diamino-6-(5-phospho-D-ribosylamino)pyrimidin-4(3H)-one; Pyrimidodiazepine; 7,8-Dihydrobiopterin; THF-polyglutamate; 6-Pyruvoyltetrahydropterin; 6-Lactoyl-5,6,7,8-tetrahydropterin; 6-Hydroxymethyl-7,8-dihydropterin diphosphate; 7,8-Dihydroneopterin; 7,8-Dihydroneopterin 3'-triphosphate; Formamidopyrimidine nucleoside triphosphate; 2,5-Diaminopyrimidine nucleoside triphosphate; Molybdopterin; Dihydroneopterin phosphate; Neopterin; 7,8-Dihydromethanopterin; 2,5-Diamino-6-(5'-triphosphoryl-3',4'-trihydroxy-2'-oxopentyl)-amino-4-oxopyrimidine; Biopterin; THF-L-glutamate; 4-Amino-4-deoxychorismate; 4a-Hydroxytetrahydrobiopterin; 7-Cyano-7-carbaguanine; 7-Aminomethyl-7-carbaguanine; Molybdoenzyme molybdenum cofactor; Precursor Z; Tetrahydrosarcinapterin; Adenylated molybdopterin; Guanylyl molybdenum cofactor; 6-Carboxy-5,6,7,8-tetrahydropterin; 7-Carboxy-7-carbaguanine; L-threo-Tetrahydrobiopterin; 4-(beta-D-Ribofuranosyl)aniline 5'-phosphate; N-[(7,8-Dihydropterin-6-yl)methyl]-4-(beta-D-ribofuranosyl)aniline 5'-phosphate; 7,8-Dihydroneopterin 2'-phosphate; 7,8-Dihydroneopterin 2',3'-cyclic phosphate; 5,6,7,8-Tetrahydromonapterin; 7,8-Dihydromonapterin; 7,8-Dihydroxanthopterin; 7,8-Dihydromonapterin 3'-triphosphate; 4-(beta-D-Ribofuranosyl)phenol 5'-phosphate; (8S)-3',8-Cyclo-7,8-dihydroguanosine 5'-triphosphate; Cytidylyl molybdenum cofactor; Thio-molybdenum cofactor; 6-(1'-Hydroxy-2'-oxopropyl)-tetrahydropterin

This pathway is Folate biosynthesis - Poeciliopsis prolifica (blackstripe livebearer).
KEGG pathway pprl00790
Class: Metabolism > Metabolism of cofactors and vitamins

Modules complete in this genome
* Tetrahydrobiopterin biosynthesis, GTP => BH4 (M00842)
* Molybdenum cofactor biosynthesis, GTP => molybdenum cofactor (M00880)

Related pathways
* Purine metabolism; Phenylalanine, tyrosine and tryptophan biosynthesis; One carbon pool by folate
